FAD biosynthesis in Halomonas daqiaonensis

Class: Cofactor biosynthesis. Proteins placed by automatic annotation (unreviewed entries).

Sub-pathway: FAD from FMN
Step 1 of 1: FAD synthase (EC 2.7.7.2); riboflavin kinase (EC 2.7.1.26). Genes: SAMN04488129_11610 (A0A1H7T0J6)
  FMN + ATP + H(+) = FAD + diphosphate [RHEA:17237]
  riboflavin + ATP = FMN + ADP + H(+) [RHEA:14357]
